EMBL GEMs Sulfitobacter marinus DSM 23422: Valine, leucine and isoleucine degradation
Organism: Sulfitobacter marinus DSM 23422
5 reactions and 3 genes.
The model file names no subsystems; reactions are grouped by the subsystem or pathway that their identifiers have in BiGG, VMH, KEGG or MetaCyc, so a group may be only a fragment of its pathway.

- H2O + 2-Methylprop-2-enoyl-CoA → (S)-3-Hydroxyisobutyryl-CoA in the cytosol. 3-hydroxyacyl-CoA dehydratase (3-hydroxyisobutyryl-CoA) (mitochondria) (EC 4.2.1.17), no gene assigned.
- H2O + Trans-2-Methylbut-2-enoyl-CoA ⇌ (S)-3-Hydroxy-2-methylbutyryl-CoA in the cytosol. 2 Methylprop 2 enoyl CoA  2 Methylbut 2 enoyl CoA (EC 4.2.1.17), encoded by WP_093917447.1.
- NAD+ + (S)-3-Hydroxy-2-methylbutyryl-CoA ⇌ H+ + NADH + 2-Methyl-3-acetoacetyl-CoA in the cytosol. 3 hydroxyacyl CoA dehydrogenase  2 Methylacetoacetyl CoA (EC 1.1.1.35), no gene assigned.
- CoA + 2-Methyl-3-acetoacetyl-CoA → Acetyl-CoA + Propanoyl-CoA in the cytosol. 2-Methylacetyl-CoA thiolase (EC 2.3.1.9), encoded by WP_093915524.1 or WP_093917348.1.
- (S)-3-Methyl-2-oxopentanoate + CoA + NAD+ → CO2 + NADH + 2-Methylbutanoyl-CoA in the cytosol. 2-oxoisovalerate dehydrogenase (acylating; 3-methyl-2-oxopentanoate) (EC 1.2.1.25), no gene assigned.

Genes: WP_093917447.1, WP_093915524.1, WP_093917348.1